Organism: Rattus norvegicus (translated from human by orthology)
Evidence: text mining, prediction, high-throughput screens or automatic expansion of pathway diagrams; not curated as such by hand

Text-mined or predicted regulation:
1. A6HC66 induces transcription of [this gene product] [ExTRI; PMID 24349374]
2. [this gene product] ([this gene product]) induces transcription of [this gene product] [ExTRI; PMID 20488243]
3. Transcription factors without a cited paper, each regulates transcription of [this gene product]: Egr1, Esr1, Mitf [PAZAR, DoRothEA confidence D]; Nrif1 [ReMap, DoRothEA confidence D]

Target: Znf667
Identifier: Q5MYW4
Protein name: Zinc finger protein 667